Organism: Spirodela polyrhiza
Source: MapMan bin assignment (PLAZA 5.0)

Small subunit (1):
Spipo15G0012000

Large subunit (1):
Spipo2G0033600

MapMan bin: RNA biosynthesis > RNA polymerase I-dependent transcription > TFIf basal transcription factor heterodimer
Identifier: 15.2.5
Parent bin: RNA biosynthesis > RNA polymerase I-dependent transcription
Child terms with annotated genes: RNA biosynthesis > RNA polymerase I-dependent transcription > TFIf basal transcription factor heterodimer > small subunit (1); RNA biosynthesis > RNA polymerase I-dependent transcription > TFIf basal transcription factor heterodimer > large subunit (1)
